Organism: Pseudokineococcus marinus. Proteins placed by automatic annotation (unreviewed entries).

Sub-pathway: L-cysteine from L-serine
Step 2 of 2: cysteine synthase (EC 2.5.1.47); cystathionine beta-synthase (EC 4.2.1.22). Genes: HLB09_07555 (A0A849BK05)
  O-acetyl-L-serine + hydrogen sulfide = L-cysteine + acetate [RHEA:14829]
  L-homocysteine + L-serine = L,L-cystathionine + H2O [RHEA:10112]

Pathway: L-cysteine biosynthesis (amino-acid biosynthesis) in Pseudokineococcus marinus.
